Nicotinate and nicotinamide metabolism - Salinigranum rubrum
KEGG pathway srub00760
Organism: Salinigranum rubrum (Prokaryotes > Archaea > Methanobacteriota > Salinigranum)
Genes are placed on KEGG's reference pathway by orthology. The organism may not use every step.
Class: Metabolism > Metabolism of cofactors and vitamins

[Reactions]
- 2,5-Dihydroxypyridine => N-Formylmaleamic acid. 2,5-Dihydroxypyridine + Oxygen <=> N-Formylmaleamic acid (R09125, EC 1.13.11.9). Catalysed by 2,5-dihydroxypyridine 5,6-dioxygenase: C2R22_21800.
- Maleamate => Maleic acid. Maleic acid + Ammonia <=> Maleamate + H2O (R03540, EC 3.5.1.107). Catalysed by maleamate amidohydrolase: C2R22_10025, C2R22_14940.
- L-Aspartate => Iminoaspartate. L-Aspartate + NAD+ <=> Iminoaspartate + NADH + H+ (R07410, EC 1.4.1.21). Catalysed by aspartate dehydrogenase: C2R22_03390, C2R22_21805.
- L-Aspartate => Iminoaspartate. L-Aspartate + NADP+ <=> Iminoaspartate + NADPH + H+ (R07407, EC 1.4.1.21). Catalysed by aspartate dehydrogenase: C2R22_03390, C2R22_21805.
- Nicotinate D-ribonucleotide <=> Deamino-NAD+. ATP + Nicotinate D-ribonucleotide <=> Diphosphate + Deamino-NAD+ (R03005, EC 2.7.7.1). Catalysed by nicotinamide-nucleotide adenylyltransferase: C2R22_04695.
- Deamino-NAD+ => NAD+. ATP + Deamino-NAD+ + Ammonia <=> AMP + Diphosphate + NAD+ (R00189, EC 6.3.1.5). Catalysed by NAD+ synthase: C2R22_17550.
- Succinate semialdehyde => Succinate. Succinate semialdehyde + NAD+ + H2O <=> Succinate + NADH + H+ (R00713, EC 1.2.1.16). Catalysed by succinate-semialdehyde dehydrogenase / glutarate-semialdehyde dehydrogenase: C2R22_14890.
- Succinate semialdehyde => Succinate. Succinate semialdehyde + NADP+ + H2O <=> Succinate + NADPH + H+ (R00714, EC 1.2.1.16, 1.2.1.79). Catalysed by succinate-semialdehyde dehydrogenase / glutarate-semialdehyde dehydrogenase: C2R22_14890.
- (2R,3S)-2,3-Dimethylmalate <=> Propanoate + Pyruvate (R01355, EC 4.1.3.32). Catalysed by 2,3-dimethylmalate lyase: C2R22_03360.
- Nicotinate D-ribonucleotide <=> Nicotinate. Nicotinate D-ribonucleotide + Diphosphate + ADP + Orthophosphate <=> Nicotinate + 5-Phospho-alpha-D-ribose 1-diphosphate + ATP + H2O + H+ (R01724, EC 6.3.4.21). Catalysed by nicotinate phosphoribosyltransferase: C2R22_18015.
- Nicotinate D-ribonucleotide => Nicotinate D-ribonucleoside. Nicotinate D-ribonucleotide + H2O <=> Nicotinate D-ribonucleoside + Orthophosphate (R03346, EC 3.1.3.5). Catalysed by 5'/3'-nucleotidase: surE (C2R22_08370).
- Nicotinamide D-ribonucleotide <=> NAD+. ATP + Nicotinamide D-ribonucleotide <=> Diphosphate + NAD+ (R00137, EC 2.7.7.1). Catalysed by nicotinamide-nucleotide adenylyltransferase: C2R22_04695.
- NAD+ => NADP+. ATP + NAD+ <=> ADP + NADP+ (R00104, EC 2.7.1.23). Catalysed by NAD+ kinase: C2R22_05120, C2R22_16475.
- NAD+ => Nicotinamide. NAD+ + Histone N6-acetyl-L-lysine + H2O <=> Nicotinamide + Histone-L-lysine + O-Acetyl-ADP-ribose + H+ (R10633, EC 2.3.1.286). Catalysed by NAD-dependent protein deacetylase/lipoamidase: C2R22_17185.
- NAD+ => Nicotinamide. NAD+ + Protein N6-acetyl-L-lysine + H2O <=> Nicotinamide + Protein lysine + O-Acetyl-ADP-ribose + H+ (R10634, EC 2.3.1.286). Catalysed by NAD-dependent protein deacetylase/lipoamidase: C2R22_17185.
- Nicotinamide D-ribonucleotide => Nicotinate D-ribonucleotide. Nicotinamide D-ribonucleotide + H2O <=> Nicotinate D-ribonucleotide + Ammonia (R02322, EC 3.5.1.42). Catalysed by nicotinamide-nucleotide amidase: C2R22_10605.
- Nicotinamide D-ribonucleotide => Nicotinamide-beta-riboside. Nicotinamide D-ribonucleotide + H2O <=> Nicotinamide-beta-riboside + Orthophosphate (R02323, EC 3.1.3.5). Catalysed by 5'/3'-nucleotidase: surE.
